nisoldipine pharmacodynamics pathway
Rattus rattus, Rat Genome Database Pathway Ontology annotations

The pathway of nisoldipine-target interaction and of the biochemical or physiological responses to drug. Genetic variations can cause differences in the response of the organism to the drug.

Identifier: PW:0001902
Parent terms: is a nisoldipine drug pathway
Evidence codes: ISO sequence orthology

Genes annotated directly: ISO from SMPDB (52):
Abcc8, Abcc9, Adrb1, Agtr1, Atp1a1, Atp1a3, Atp1b1, Atp1b2, Atp1b3, Atp1b4, Atp2a2, Cacna1c, Cacna1g, Cacna1h, Cacna2d2, Cacnb1, Chrm2, Dlg1, Fxyd2, Hcn4, Itpr1, Kcna5, Kcnd3, Kcne1, Kcne2,
Kcnh2, Kcnip2, Kcnj11, Kcnj2, Kcnj3, Kcnj5, Kcnj8, Kcnk1, Mylk, Plcb1, Pln, Prkaca, Prkar1a, Ryr2, Scn5a, Slc8a1, Snta1, Sntb1, Sntb2, Tnnc1, Tnnc2, Tnni2, Tnni3, Tnnt1, Tnnt3,
Tpm1, Tpm2
